AGORA2 Laribacter hongkongensis HLHK9: Biotin metabolism
Organism: Laribacter hongkongensis HLHK9
16 reactions and 7 genes.
Reactions are grouped by the subsystem they have in other AGORA2 strains.

reaction | equation | compartment | EC | gene rule | PMID
AOXSr: 8-amino-7-oxononanoate synthase | L-alanine + H+ + Pimeloyl-CoA ⇌ 8-Amino-7-oxononanoate + CO2 + CoA | cytoplasm | 2.3.1.47 | - | -
AMAOTr: adenosylmethionine-8-amino-7-oxononanoate transaminase | 8-Amino-7-oxononanoate + S-Adenosyl-L-methionine ⇌ S-Adenosyl-4-methylthio-2-oxobutanoate + 7,8-Diaminononanoate | cytoplasm | 2.6.1.62 | 557598.3.2773.peg | -
AOXSr2: 8-amino-7-oxononanoate synthase (pimeloyl-ACP) | L-alanine + H+ + Pimeloyl-ACP ⇌ 8-Amino-7-oxononanoate + acyl carrier protein + CO2 | cytoplasm | 2.3.1.47 | 557598.5.peg.99 | -
BACCLi: biotin-[acetyl-CoA-carboxylase] ligase, irreversible | Biotinyl-5-AMP + Diphosphate → ATP + Biotin + H+ | cytoplasm | 6.2.1.11, 6.3.4.9, 6.3.4.10, 6.3.4.11, 6.3.4.15 | 557598.5.peg.3048 | -
BTNCLi: biotin-carboxyl-carrier-protein:carbon-dioxide ligase (ADP-forming) | Holocarboxylase (biotin covalent bound to Lys residue of apoC) + ATP + Bicarbonate → ADP + Carboxybiotin-carboxyl-carrier protein + H+ + phosphate | cytoplasm | - | 557598.5.peg.583 and 557598.5.peg.584 and 557598.5.peg.3048 and 557598.5.peg.3048 | -
BTS4: Biotin synthase | S-Adenosyl-L-methionine + Dethiobiotin + Sulfur → Biotin + 5-Deoxyadenosine + H+ + L-methionine | cytoplasm | 2.8.1.6 | 557598.3.100.peg | -
MALCOAMT: Malonyl-CoA methyltransferase BioC | S-Adenosyl-L-methionine + Malonyl-CoA → S-Adenosyl-L-homocysteine + Malonyl-CoA methyl ester | cytoplasm | 2.1.1.197 | - | -
MALCOACD: Malonyl-CoA condensation catalyzed by FabH | H+ + Malonyl-[acyl-carrier protein] + Malonyl-CoA methyl ester → 3-ketoglutaryl-ACP methyl ester + CO2 + CoA | cytoplasm | - | - | -
3OAACPR1: 3-ketoacyl-ACP-reductase (FabG) | 3-ketoglutaryl-ACP methyl ester + H+ + NADPH → 3-hydroxyglutaryl-ACP methyl ester + NADP+ | cytoplasm | - | - | -
3HACPR1: 3-hydroxyacyl-ACP-dehydratase (FabZ) | 3-hydroxyglutaryl-ACP methyl ester → Enoylglutaryl-ACP methyl ester + H2O | cytoplasm | - | - | -
EACPR1: Enoyl-ACP-reductase (FabI) | Enoylglutaryl-ACP methyl ester + H+ + NADPH → Glutaryl-ACP methyl ester + NADP+ | cytoplasm | - | - | -
GACPCD: Glutaryl-ACP condensation catalyzed by FabB or FabF | Glutaryl-ACP methyl ester + H+ + Malonyl-[acyl-carrier protein] → 3-ketopimeloyl-ACP methyl ester + acyl carrier protein + CO2 | cytoplasm | - | - | -
3OAACPR2: 3-ketoacyl-ACP-reductase (FabG) | 3-ketopimeloyl-ACP methyl ester + H+ + NADPH → 3-hydroxypimeloyl-ACP methyl ester + NADP+ | cytoplasm | - | - | -
3HACPR2: 3-hydroxyacyl-ACP-dehydratase (FabZ) | 3-hydroxypimeloyl-ACP methyl ester → Enoylpimeloyl-ACP methyl ester + H2O | cytoplasm | - | - | -
EACPR2: Enoyl-ACP-reductase (FabI) | Enoylpimeloyl-ACP methyl ester + H+ + NADPH → NADP+ + Pimeloyl-ACP methyl ester | cytoplasm | - | - | -
PMACPME: Cleavage of ester from pimeloyl-ACP methyl ester (BioH) | H2O + Pimeloyl-ACP methyl ester → H+ + methanol + Pimeloyl-ACP | cytoplasm | 3.1.1.85 | 557598.3.2846_4.peg | -